One subsystem of EMBL GEMs Lactobacillus zymae ACA DC 3411, a genome-scale metabolic model of Lactobacillus zymae ACA DC 3411: 3 reactions and 2 genes.
The model file names no subsystems; reactions are grouped by the subsystem or pathway that their identifiers have in BiGG, VMH, KEGG or MetaCyc, so a group may be only a fragment of its pathway.

- 4-Aminobutanoate [cytosol] + L-Glutamate [extracellular space] ⇌ L-Glutamate [cytosol] + 4-Aminobutanoate [extracellular space]. 4-aminobutyrate/glutamate antiport, encoded by WP_087741298.1.
- 3-hydroxycinnamic acid [extracellular space] + H+ [extracellular space] ⇌ 3-hydroxycinnamic acid [cytosol] + H+ [cytosol]. 3-hydroxycinnamic acid transport via proton symport, reversible, encoded by WP_087742584.1.
- 3-(3-hydroxy-phenyl)propionate [extracellular space] + H+ [extracellular space] ⇌ 3-(3-hydroxy-phenyl)propionate [cytosol] + H+ [cytosol]. 3-(3-hydroxyphenyl)propionate transport via proton symport, reversible, encoded by WP_087742584.1.

Genes: WP_087741298.1, WP_087742584.1

Subsystem: Putative Transporters